A KEGG organism pathway
Organism: Bubalus kerabau (carabao) (Eukaryotes > Animals > Mammals > Artiodactyla)
The steps and any description are KEGG's general ones. This genome's genes are matched to them by orthology.
Only part of this genome's gene assignments is listed here.

Interactions and regulation (reference wiring, genes placed by orthology)
- Key: -> activation, -| inhibition, => induced expression, =| repressed expression, --- binding, -+- dissociation, ..> indirect effect, -/- lost interaction, ... state change.
- AGTR1 group (AGTR1, EDNRA, ADRA1A, ADRA1B, ADRA1D, ADRA2A, ADRA2B, ADRA2C) -> GNA11/129650163 [GNAQ]; GNA13
- AGTR1 group -> TRPC6 (indirect effect)
- GNA11/129650163 [GNAQ] -> PLCB2 group (PLCB2, PLCB1, PLCB4, PLCB3)
- PLCB2 group -> D-myo-Inositol 1,4,5-trisphosphate
- D-myo-Inositol 1,4,5-trisphosphate -> ITPR1/ITPR2
- GNA13 -> RHOA (indirect effect)
- RHOA -> ROCK1/ROCK2
- ROCK1/ROCK2 -| PPP1CB group (PPP1CB, PPP1CC, PPP1CA, PPP1R12A) (phosphorylation)
- PPP1CB group -| MYL9 (phosphorylation)
- PPP3CB group (PPP3CB, PPP3CC, PPP3CA, PPP3R1, PPP3R2) -> NFATC1 group (NFATC1, NFATC2, NFATC3, NFATC4) (dephosphorylation)
- NFATC1 group --- MEF2A/MEF2B/MEF2C; GATA4
- NFATC1 group => NPPB; TRPC6
- Calcium cation -> CALML4 group (CALML4, CALM1, CALM2, CALM3, CALML6, 129624944 [CALM], 129655388 [CALM], 129659033 [CALM])
- CALML4 group -> MYLK2/MYLK3/MYLK4
- MYLK2/MYLK3/MYLK4 -> MYL9 (phosphorylation)
- NPPA -> NPR1
- NPR1 -> 3',5'-Cyclic GMP
- 3',5'-Cyclic GMP -> PRKG1/PRKG2; CNGA1/CNGB1; PDE2A
- 3',5'-Cyclic GMP -| PDE3A
- PRKG1/PRKG2 -> SLC8A3/SLC8A1/SLC8A2; ATP1B4 group (ATP1B4, ATP1B3, ATP1B2, ATP1B1, FXYD2); ATP2B2 group (ATP2B2, ATP2B3, ATP2B4, ATP2B1)
- PRKG1/PRKG2 -> PRKCE (indirect effect)
- PRKG1/PRKG2 -> KCNMB1/KCNMB2/KCNMB3; RGS2; GTF2I/129657743 [TFII-I]; IRAG1; PLN; CREB1 group (CREB1, ATF2, ATF4, CREB3L1, CREB3L3, CREB3, CREB3L4, CREB3L2, CREB5, ATF6B, 129630924 [ATF4]); BAD; VASP; RAF1; PPP1CB group (phosphorylation)
- PRKG1/PRKG2 -| TRPC6; CACNA1C group (CACNA1C, CACNA1D, CACNA1F, CACNA1S); PLCB2 group (phosphorylation)
- RGS2 -| GNA11/129650163 [GNAQ] (indirect effect)
- KCNMB1/KCNMB2/KCNMB3 -| CACNA1C group
- IRAG1 -| ITPR1/ITPR2
- PLN --- ATP2A2/ATP2A1/ATP2A3
- PRKCE -> KCNJ8
- RAF1 -> MAP2K1/MAP2K2 (phosphorylation)
- MAP2K1/MAP2K2 -> MAPK1/MAPK3 (phosphorylation)
- NPPB -> NPR1
- NPPC -> NPR2
- NPR2 -> 3',5'-Cyclic GMP
- ADCY1 group (ADCY1, ADCY2, ADCY3, ADCY4, ADCY5, ADCY6, ADCY7, ADCY8, ADCY9) -> 3',5'-Cyclic AMP
- Hydrogen peroxide -> PRKCE (indirect effect)
- PRKCE -| VDAC1 group (VDAC1, VDAC2, VDAC3, SLC25A31, SLC25A6, SLC25A5, SLC25A4, PPIF, 129650245 [SLC25A4S])
- INS -> INSR
- INSR -> IRS1 group (IRS1, IRS2, IRS4, 129637966 [IRS3])
- IRS1 group -> PIK3CG/PIK3R5/PIK3R6
- PIK3CG/PIK3R5/PIK3R6 -> AKT2/AKT1/AKT3
- AKT2/AKT1/AKT3 -> NOS3 (phosphorylation)
- NOS3 -> Nitric oxide
- Nitric oxide -> GUCY1A2/GUCY1A1/GUCY1B1
- GUCY1A2/GUCY1A1/GUCY1B1 -> 3',5'-Cyclic GMP
- Adenosine -> ADORA1
- ADORA1 -> GNAI2/GNAI3/GNAI1
- GNAI2/GNAI3/GNAI1 -> PIK3CG/PIK3R5/PIK3R6
- BDKRB2 -> GNAI2/GNAI3/GNAI1
- OPRD1 -> GNAI2/GNAI3/GNAI1
- ADRB1/ADRB2 -> GNAI2/GNAI3/GNAI1
- GNAI2/GNAI3/GNAI1 -> NOS3

Genes
- MYLK2 (129625826): myosin-light-chain kinase [K00907; EC 2.7.11.18]
- MYLK3 (129632004): myosin-light-chain kinase [K00907; EC 2.7.11.18]
- MYLK4 (129645370): myosin-light-chain kinase [K00907; EC 2.7.11.18]
- FXYD2 (129628748): sodium/potassium-transporting ATPase subunit gamma (FXYD domain-containing ion transport regulator 2) [K01538]
- ATP1B4 (129638563): sodium/potassium-transporting ATPase subunit beta [K01540]
- ATP1B3 (129644099): sodium/potassium-transporting ATPase subunit beta [K01540]
- ATP1B2 (129651323): sodium/potassium-transporting ATPase subunit beta [K01540]
- ATP1B1 (129652991): sodium/potassium-transporting ATPase subunit beta [K01540]
- BAD (129652381): Bcl-2-antagonist of cell death [K02158]
- CALML4 (129620953): calmodulin [K02183]
- CALM1 (129621912): calmodulin [K02183]
- CALM2 (129623033): calmodulin [K02183]
- 129624944: calmodulin [K02183]
- CALM3 (129630915): calmodulin [K02183]
- CALML6 (129654293): calmodulin [K02183]
- 129655388: calmodulin [K02183]
- 129659033: calmodulin [K02183]
- GTF2I (129637997): transcription initiation factor TFII-I [K03121]
- 129657743: transcription initiation factor TFII-I [K03121]
- BDKRB2 (129634239): bradykinin receptor B2 [K03916]
- ADRA1A (129651660): adrenergic receptor alpha-1A [K04135]
- ADRA1B (129637307): adrenergic receptor alpha-1B [K04136]
- ADRA1D (129625656): adrenergic receptor alpha-1D [K04137]
- ADRA2A (129636514): adrenergic receptor alpha-2A [K04138]
- ADRA2B (129622741): adrenergic receptor alpha-2B [K04139]
- ADRA2C (129658151): adrenergic receptor alpha-2C [K04140]
- ADRB1 (129636890): adrenergic receptor beta-1 [K04141]
- ADRB2 (129635180): adrenergic receptor beta-2 [K04142]
- AGTR1 (129644062): angiotensin II receptor type 1 [K04166]
- EDNRA (129630173): endothelin receptor type A [K04197]
- OPRD1 (129647907): delta-type opioid receptor [K04213]
- ADORA1 (129652746): adenosine receptor A1 [K04265]
- PPP3CB (129620024): serine/threonine-protein phosphatase 2B catalytic subunit [K04348; EC 3.1.3.16]
- PPP3CC (129650338): serine/threonine-protein phosphatase 2B catalytic subunit [K04348; EC 3.1.3.16]
- PPP3CA (129657531): serine/threonine-protein phosphatase 2B catalytic subunit [K04348; EC 3.1.3.16]
- RAF1 (129634939): RAF proto-oncogene serine/threonine-protein kinase [K04366; EC 2.7.11.1]
- MAP2K1 (129620923): mitogen-activated protein kinase kinase 1 [K04368; EC 2.7.12.2]
- MAP2K2 (129627606): mitogen-activated protein kinase kinase 2 [K04369; EC 2.7.12.2]
- MAPK1 (129629641): mitogen-activated protein kinase 1/3 [K04371; EC 2.7.11.24]
- MAPK3 (129637806): mitogen-activated protein kinase 1/3 [K04371; EC 2.7.11.24]
- 129630924: cyclic AMP-dependent transcription factor ATF-4 [K04374]
- ATF4 (129642326): cyclic AMP-dependent transcription factor ATF-4 [K04374]
- NFATC1 (129636252): nuclear factor of activated T-cells, cytoplasmic 1 [K04446]
- ATF2 (129646261): cyclic AMP-dependent transcription factor ATF-2 [K04450]
- MEF2C (129639011): MADS-box transcription enhancer factor 2C [K04454]
- AKT2 (129630832): RAC serine/threonine-protein kinase [K04456; EC 2.7.11.1]
- AKT1 (129633877): RAC serine/threonine-protein kinase [K04456; EC 2.7.11.1]
- AKT3 (129652971): RAC serine/threonine-protein kinase [K04456; EC 2.7.11.1]
- RHOA (129635364): Ras homolog gene family, member A [K04513]
- ROCK1 (129636153): Rho-associated protein kinase 1 [K04514; EC 2.7.11.39]
- INS (129653550): insulin [K04526]
- INSR (129626178): insulin receptor [K04527; EC 2.7.10.1]
- GNAI2 (129634986): guanine nucleotide-binding protein G(i) subunit alpha [K04630]
- GNAI3 (129655005): guanine nucleotide-binding protein G(i) subunit alpha [K04630]
- GNAI1 (129659070): guanine nucleotide-binding protein G(i) subunit alpha [K04630]
- 129650163: guanine nucleotide-binding protein G(q) subunit alpha [K04634]
- GNA11 (129627878): guanine nucleotide-binding protein subunit alpha-11 [K04635]
- GNA13 (129648542): guanine nucleotide-binding protein subunit alpha-13 [K04639]
- CACNA1C (129643327): voltage-dependent calcium channel L type alpha-1C [K04850]
- CACNA1D (129635052): voltage-dependent calcium channel L type alpha-1D [K04851]
- CACNA1F (129640370): voltage-dependent calcium channel L type alpha-1F [K04853]
- CACNA1S (129653463): voltage-dependent calcium channel L type alpha-1S [K04857]
- KCNMB1 (129632813): potassium large conductance calcium-activated channel subfamily M beta member 1 [K04937]
- KCNMB2 (129643855): potassium large conductance calcium-activated channel subfamily M beta member 2 [K04938]
- KCNMB3 (129643850): potassium large conductance calcium-activated channel subfamily M beta member 3 [K04939]
- CNGA1 (129657837): cyclic nucleotide gated channel alpha 1 [K04948]
- CNGB1 (129631385): cyclic nucleotide gated channel beta 1 [K04952]
- ITPR1 (129634755): inositol 1,4,5-triphosphate receptor type 1 [K04958]
- ITPR2 (129646366): inositol 1,4,5-triphosphate receptor type 2 [K04959]
- TRPC6 (129628123): transient receptor potential cation channel subfamily C member 6 [K04969]
- KCNJ8 (129646057): potassium inwardly-rectifying channel subfamily J member 8 [K05001]
- SLC8A3 (129621735): solute carrier family 8 (sodium/calcium exchanger) [K05849]
- SLC8A1 (129622948): solute carrier family 8 (sodium/calcium exchanger) [K05849]
- SLC8A2 (129630937): solute carrier family 8 (sodium/calcium exchanger) [K05849]
- ATP2B2 (129634753): P-type Ca2+ transporter type 2B [K05850; EC 7.2.2.10]
- ATP2B3 (129638539): P-type Ca2+ transporter type 2B [K05850; EC 7.2.2.10]
- ATP2B4 (129652751): P-type Ca2+ transporter type 2B [K05850; EC 7.2.2.10]
- ATP2B1 (129655427): P-type Ca2+ transporter type 2B [K05850; EC 7.2.2.10]
- PLN (129619752): phospholamban [K05852]
- ATP2A2 (129630337): P-type Ca2+ transporter type 2A [K05853; EC 7.2.2.10]
- ATP2A1 (129638174): P-type Ca2+ transporter type 2A [K05853; EC 7.2.2.10]
- ATP2A3 (129649441): P-type Ca2+ transporter type 2A [K05853; EC 7.2.2.10]
- PLCB2 (129621219): phosphatidylinositol phospholipase C, beta [K05858; EC 3.1.4.11]
- PLCB1 (129625261): phosphatidylinositol phospholipase C, beta [K05858; EC 3.1.4.11]
- PLCB4 (129625265): phosphatidylinositol phospholipase C, beta [K05858; EC 3.1.4.11]
- PLCB3 (129652380): phosphatidylinositol phospholipase C, beta [K05858; EC 3.1.4.11]
- VDAC1 (129632220): voltage-dependent anion channel protein 1 [K05862]
- SLC25A31 (129629577): solute carrier family 25 (mitochondrial adenine nucleotide translocator), member 4/5/6/31 [K05863]
- SLC25A6 (129638951): solute carrier family 25 (mitochondrial adenine nucleotide translocator), member 4/5/6/31 [K05863]
- SLC25A5 (129639935): solute carrier family 25 (mitochondrial adenine nucleotide translocator), member 4/5/6/31 [K05863]
- SLC25A4 (129643171): solute carrier family 25 (mitochondrial adenine nucleotide translocator), member 4/5/6/31 [K05863]
- 129650245: solute carrier family 25 (mitochondrial adenine nucleotide translocator), member 4/5/6/31 [K05863]
- CREB1 (129646699): cyclic AMP-responsive element-binding protein 1 [K05870]
- PPP3R1 (129623273): serine/threonine-protein phosphatase 2B regulatory subunit [K06268]
- PPP3R2 (129650561): serine/threonine-protein phosphatase 2B regulatory subunit [K06268]
- PPP1CB (129623321): serine/threonine-protein phosphatase PP1 catalytic subunit [K06269; EC 3.1.3.16]
- PPP1CC (129629558): serine/threonine-protein phosphatase PP1 catalytic subunit [K06269; EC 3.1.3.16]
- PPP1CA (129652265): serine/threonine-protein phosphatase PP1 catalytic subunit [K06269; EC 3.1.3.16]
- PPP1R12A (129656354): protein phosphatase 1 regulatory subunit 12A [K06270]
- VASP (129630587): vasodilator-stimulated phosphoprotein [K06274]
- IRS2 (129624768): insulin receptor substrate 2 [K07187]
- PRKG1 (129637128): cGMP-dependent protein kinase 1 [K07376; EC 2.7.11.12]
- ADCY1 (129659379): adenylate cyclase 1 [K08041; EC 4.6.1.1]
- ADCY2 (129633165): adenylate cyclase 2 [K08042; EC 4.6.1.1]
- ADCY3 (129623391): adenylate cyclase 3 [K08043; EC 4.6.1.1]
- ADCY4 (129621022): adenylate cyclase 4 [K08044; EC 4.6.1.1]
- ADCY5 (129643624): adenylate cyclase 5 [K08045; EC 4.6.1.1]
- ADCY6 (129653060): adenylate cyclase 6 [K08046; EC 4.6.1.1]
- ADCY7 (129632329): adenylate cyclase 7 [K08047; EC 4.6.1.1]
- ADCY8 (129626579): adenylate cyclase 8 [K08048; EC 4.6.1.1]
- ADCY9 (129638001): adenylate cyclase 9 [K08049; EC 4.6.1.1]
- CREB5 (129659281): cyclic AMP-responsive element-binding protein 5 [K09047]
- CREB3L1 (129627625): cyclic AMP-responsive element-binding protein 3 [K09048]
- CREB3L3 (129642077): cyclic AMP-responsive element-binding protein 3 [K09048]
- CREB3 (129650223): cyclic AMP-responsive element-binding protein 3 [K09048]
- CREB3L4 (129654705): cyclic AMP-responsive element-binding protein 3 [K09048]
- CREB3L2 (129659554): cyclic AMP-responsive element-binding protein 3 [K09048]
- ATF6B (129645770): cyclic AMP-dependent transcription factor ATF-6 beta [K09049]
- GATA4 (129651461): GATA-binding protein 4 [K09183]
- MEF2A (129633889): MADS-box transcription enhancer factor 2A [K09260]
- MEF2B (129641905): MADS-box transcription enhancer factor 2B [K09261]
- PPIF (129621244): peptidyl-prolyl isomerase F (cyclophilin D) [K09565; EC 5.2.1.8]
- GUCY1A2 (129628355): guanylate cyclase soluble subunit alpha [K12318; EC 4.6.1.2]
- GUCY1A1 (129629529): guanylate cyclase soluble subunit alpha [K12318; EC 4.6.1.2]
- GUCY1B1 (129629885): guanylate cyclase soluble subunit beta [K12319; EC 4.6.1.2]
- NPR1 (129654714): atrial natriuretic peptide receptor 1 [K12323; EC 4.6.1.2]
- NPR2 (129650225): atrial natriuretic peptide receptor 2 [K12324; EC 4.6.1.2]
- NPPA (129653988): natriuretic peptide A [K12334]
- NPPB (129653987): natriuretic peptide B [K12335]
- NPPC (129647886): natriuretic peptide C [K12336]
- IRAG1 (129628952): inositol 1,4,5-triphosphate receptor-associated 1 [K12337]
- MYL9 (129625901): myosin regulatory light chain 9 [K12755]
- NOS3 (129659660): nitric-oxide synthase, endothelial [K13242; EC 1.14.13.39]
- PDE5A (129657669): cGMP-specific 3',5'-cyclic phosphodiesterase [K13762; EC 3.1.4.35]
- VDAC2 (129620866): voltage-dependent anion channel protein 2 [K15040]
- VDAC3 (129642969): voltage-dependent anion channel protein 3 [K15041]
- IRS1 (129646832): insulin receptor substrate 1 [K16172]
- NFATC2 (129626107): nuclear factor of activated T-cells, cytoplasmic 2 [K17332]
- NFATC3 (129631987): nuclear factor of activated T-cells, cytoplasmic 3 [K17333]
- NFATC4 (129621020): nuclear factor of activated T-cells, cytoplasmic 4 [K17334]
- ROCK2 (129623455): Rho-associated protein kinase 2 [K17388; EC 2.7.11.39]
- 129637966: insulin receptor substrate 3 [K17445]
- IRS4 (129639070): insulin receptor substrate 4 [K17446]
- PRKCE (129623007): novel protein kinase C epsilon type [K18050; EC 2.7.11.13]
- RGS2 (129652827): regulator of G-protein signaling 2 [K18154]
- PDE2A (129629172): cGMP-dependent 3',5'-cyclic phosphodiesterase [K18283; EC 3.1.4.17]
- PDE3A (129645932): cGMP-inhibited 3',5'-cyclic phosphodiesterase A [K19021; EC 3.1.4.17]
- PRKG2 (129658040): cGMP-dependent protein kinase 2 [K19477; EC 2.7.11.12]
- PIK3CG (129659128): phosphatidylinositol-4,5-bisphosphate 3-kinase catalytic subunit gamma [K21289; EC 2.7.1.153]
- PIK3R5 (129649292): phosphoinositide-3-kinase regulatory subunit 5/6 [K21290]
- PIK3R6 (129650836): phosphoinositide-3-kinase regulatory subunit 5/6 [K21290]

The pathway described above: cGMP-PKG signaling pathway - Bubalus kerabau (carabao)
KEGG pathway bke04022
Class: Environmental Information Processing > Signal transduction
